Cysteine and methionine metabolism in Halobacterium hubeiense
Subsystem of KBase model GCF_001488575.1, a genome-scale metabolic model of Halobacterium hubeiense. It holds 11 reactions and 14 genes.
The model file names no subsystems; reactions are grouped by the subsystem or pathway that their identifiers have in BiGG, VMH, KEGG or MetaCyc, so a group may be only a fragment of its pathway.

1. S-methyl-5'-thioadenosine:phosphate S-methyl-5-thio-alpha-D-ribosyl-transferase, EC 2.4.2.28
   Phosphate + 5-Methylthioadenosine <-> Adenine + methylthioribose-1-phosphate  (cytosol)
   Genes: mtnP [HHUB_RS02270]

2. Acetyl-CoA:L-homoserine O-acetyltransferase, EC 2.3.1.31
   Acetyl-CoA + L-Homoserine -> CoA + O-Acetyl-L-homoserine  (cytosol)
   Genes: metX [HHUB_RS12705]

3. O-acetyl-L-homoserine acetate-lyase (L-homocysteine forming)
   H2S2O3 + O-Acetyl-L-homoserine + trdrd -> Acetate + H+ + Sulfite + Homocysteine + trdox  (cytosol)
   Genes: HHUB_RS12700 and HHUB_RS03305 and HHUB_RS12710

4. 5-Methyltetrahydropteroyltri-L-glutamate:L-homocysteine S-methyltransferase, EC 2.1.1.14
   Homocysteine + 5-Methyltetrahydropteroyltri-L-glutamate <-> L-Methionine + Tetrahydropteroyltri-L-glutamate  (cytosol)
   Genes: HHUB_RS08525 and HHUB_RS08530

5. ATP:L-methionine S-adenosyltransferase, EC 2.5.1.6
   H2O + ATP + L-Methionine -> Phosphate + PPi + S-Adenosyl-L-methionine + H+  (cytosol)
   Genes: HHUB_RS07705

6. L-methionine:oxidized-thioredoxin S-oxidoreductase, EC 1.8.4.13, 1.8.4.14
   H2O + L-Methionine + trdox <-> L-Methionine S-oxide + trdrd  (cytosol)
   Genes: msrA [HHUB_RS08145]

7. S-Adenosyl-L-homocysteine hydrolase, EC 3.3.1.1
   H2O + S-Adenosyl-homocysteine <-> Homocysteine + Adenosine  (cytosol)
   Genes: HHUB_RS12460

8. O-acetyl-L-homoserine:hydrogen sulfide S-(3-amino-3-carboxypropyl)transferase, EC 2.5.1.49, 4.2.99.10
   H2S + O-Acetyl-L-homoserine -> Acetate + Homocysteine  (cytosol)
   Genes: HHUB_RS12700 and HHUB_RS03305 and HHUB_RS12710

9. O3-acetyl-L-serine:hydrogen-sulfide 2-amino-2-carboxyethyltransferase, EC 2.5.1.47, 2.5.1.65
   H2S + O-Acetyl-L-serine -> Acetate + L-Cysteine  (cytosol)
   Genes: cysK [HHUB_RS12835] and HHUB_RS07990 and HHUB_RS07085

10. L-Cysteine hydrogen-sulfide-lyase (deaminating; pyruvate-forming), EC 4.1.99.1, 4.4.1.1, 4.4.1.28
   H2O + L-Cysteine -> NH3 + Pyruvate + H+ + H2S  (cytosol)
   Genes: HHUB_RS07715

11. O4-succinyl-L-homoserine:hydrogen sulfide S-(3-amino-3-carboxypropyl)transferase, EC 2.5.1.-, 2.5.1.48
   H2S + O-Succinyl-L-homoserine -> Succinate + Homocysteine  (cytosol)
   Genes: HHUB_RS12700 and HHUB_RS03305 and HHUB_RS12710

Genes: cysK, HHUB_RS07990, HHUB_RS07085, mtnP, HHUB_RS12700, HHUB_RS03305, HHUB_RS12710, HHUB_RS08525, HHUB_RS08530, HHUB_RS07715, HHUB_RS07705, msrA, metX, HHUB_RS12460